Organism: Carpinus fangiana
Source: MapMan bin assignment (PLAZA 5.0)

Genes assigned to this bin (2):
- Cfa027367
- Cfa020400

MapMan bin: Amino acid metabolism > degradation > branched-chain amino acid > acyl-CoA dehydrogenase oxidation > ETF electron transfer flavoprotein heterodimer > subunit alpha
Identifier: 4.2.7.8.1.1
Parent bin: Amino acid metabolism > degradation > branched-chain amino acid > acyl-CoA dehydrogenase oxidation > ETF electron transfer flavoprotein heterodimer
